Vesicle trafficking > exocytic trafficking > exocytosis regulation
Davidia involucrata, MapMan bin assignment (PLAZA 5.0)

Identifier: 22.5.2
Parent bin: Vesicle trafficking > exocytic trafficking
Child terms with annotated genes: Vesicle trafficking > exocytic trafficking > exocytosis regulation > Exocyst-associated SCD complex (5); Vesicle trafficking > exocytic trafficking > exocytosis regulation > regulatory protein (SCAMP) (6); Vesicle trafficking > exocytic trafficking > exocytosis regulation > regulatory protein (NERD1) (4)

Vesicle trafficking > exocytic trafficking > exocytosis regulation > Exocyst-associated SCD complex (5):
- Dinv07347
- Dinv18818
- Dinv23208
- Dinv27608
- Dinv40419

Vesicle trafficking > exocytic trafficking > exocytosis regulation > regulatory protein (SCAMP) (6):
- Dinv40513
- Dinv29026
- Dinv23695
- Dinv01392
- Dinv06904
- Dinv39792

Vesicle trafficking > exocytic trafficking > exocytosis regulation > regulatory protein (NERD1) (4):
Dinv33584, Dinv33586, Dinv33585, Dinv40040
